CMP-3-deoxy-D-manno-octulosonate biosynthesis in Dethiosulfovibrio salsuginis

Class: Nucleotide-sugar biosynthesis. Proteins placed by automatic annotation (unreviewed entries).

Sub-pathway: CMP-3-deoxy-D-manno-octulosonate from 3-deoxy-D-manno-octulosonate and CTP
Step 1 of 1: 3-deoxy-manno-octulosonate cytidylyltransferase (EC 2.7.7.38). Genes: kdsB (SAMN06275492_11457, A0A1X7JQ28)
  3-deoxy-alpha-D-manno-oct-2-ulosonate + CTP = CMP-3-deoxy-beta-D-manno-octulosonate + diphosphate [RHEA:23448]
